# Riboflavin metabolism - Aggregatibacter sp. oral taxon 513
KEGG pathway agj00740
Organism: Aggregatibacter sp. oral taxon 513 (Prokaryotes > Bacteria > other Gammaproteobacteria > Aggregatibacter)
Genes are placed on KEGG's reference pathway by orthology. The organism may not use every step.
Class: Metabolism > Metabolism of cofactors and vitamins

Riboflavin biosynthesis, plants and bacteria, GTP => riboflavin/FMN/FAD (module M00125, complete in this genome):
1. GTP => 2,5-Diamino-6-(5-phospho-D-ribosylamino)pyrimidin-4(3H)-one. GTP + 4 H2O <=> Formate + 2,5-Diamino-6-(5-phospho-D-ribosylamino)pyrimidin-4(3H)-one + 2 Orthophosphate (R00425, EC 3.5.4.25). Catalysed by GTP cyclohydrolase II: ribA (J5A60_03610).
2. 2,5-Diamino-6-(5-phospho-D-ribosylamino)pyrimidin-4(3H)-one => 5-Amino-6-(5'-phosphoribosylamino)uracil. 2,5-Diamino-6-(5-phospho-D-ribosylamino)pyrimidin-4(3H)-one + H2O <=> 5-Amino-6-(5'-phosphoribosylamino)uracil + Ammonia (R03459, EC 3.5.4.26). Catalysed by diaminohydroxyphosphoribosylaminopyrimidine deaminase / 5-amino-6-(5-phosphoribosylamino)uracil reductase: ribD (J5A60_05385).
3. 5-Amino-6-(5'-phosphoribosylamino)uracil => 5-Amino-6-(5'-phospho-D-ribitylamino)uracil. 5-Amino-6-(5'-phospho-D-ribitylamino)uracil + NADP+ <=> 5-Amino-6-(5'-phosphoribosylamino)uracil + NADPH + H+ (R03458, EC 1.1.1.193). Catalysed by diaminohydroxyphosphoribosylaminopyrimidine deaminase / 5-amino-6-(5-phosphoribosylamino)uracil reductase: ribD.
4. 5-Amino-6-(5'-phospho-D-ribitylamino)uracil => 5-Amino-6-(1-D-ribitylamino)uracil. 5-Amino-6-(5'-phospho-D-ribitylamino)uracil + H2O <=> 5-Amino-6-(1-D-ribitylamino)uracil + Orthophosphate (R07280, EC 3.1.3.104). Catalysed by FMN hydrolase / 5-amino-6-(5-phospho-D-ribitylamino)uracil phosphatase: yigB (J5A60_00895).
5. New starting compound: D-Ribulose 5-phosphate => L-3,4-Dihydroxybutan-2-one 4-phosphate. D-Ribulose 5-phosphate <=> L-3,4-Dihydroxybutan-2-one 4-phosphate + Formate (R07281, EC 4.1.99.12). Catalysed by 3,4-dihydroxy 2-butanone 4-phosphate synthase: J5A60_08080.
6. 5-Amino-6-(1-D-ribitylamino)uracil + L-3,4-Dihydroxybutan-2-one 4-phosphate => 6,7-Dimethyl-8-(D-ribityl)lumazine. 5-Amino-6-(1-D-ribitylamino)uracil + L-3,4-Dihydroxybutan-2-one 4-phosphate <=> 6,7-Dimethyl-8-(D-ribityl)lumazine + 2 H2O + Orthophosphate (R04457, EC 2.5.1.78). Catalysed by 6,7-dimethyl-8-ribityllumazine synthase: ribE (J5A60_05225).
7. 6,7-Dimethyl-8-(D-ribityl)lumazine => Riboflavin. 2 6,7-Dimethyl-8-(D-ribityl)lumazine <=> Riboflavin + 5-Amino-6-(1-D-ribitylamino)uracil (R00066, EC 2.5.1.9). Catalysed by riboflavin synthase: J5A60_04215.
8. Riboflavin => FMN. ATP + Riboflavin <=> ADP + FMN (R00549, EC 2.7.1.26). Catalysed by riboflavin kinase / FMN adenylyltransferase: ribF (J5A60_07435).
9. FMN => FAD. ATP + FMN <=> Diphosphate + FAD (R00161, EC 2.7.7.2). Catalysed by riboflavin kinase / FMN adenylyltransferase: ribF.

Further reactions:
- FMN => Riboflavin. FMN + H2O <=> Riboflavin + Orthophosphate (R00548, EC 3.1.3.102, 3.1.3.2). Catalysed by acid phosphatase (class B): aphA (J5A60_00415); FMN hydrolase / 5-amino-6-(5-phospho-D-ribitylamino)uracil phosphatase: yigB.
- Dimethylallyl diphosphate => Dimethylallyl phosphate. Dimethylallyl diphosphate + H2O <=> Dimethylallyl phosphate + Orthophosphate (R12896, EC 3.6.1.-). Catalysed by ADP-ribose diphosphatase: nudF (J5A60_02535).

Modules complete in this genome:
- Riboflavin biosynthesis, plants and bacteria, GTP => riboflavin/FMN/FAD (M00125)
